# DNA damage response > nucleotide excision repair (NER) > global genome nucleotide excision repair (GG-NER)

Organism: Triticum dicoccoides
Source: MapMan bin assignment (PLAZA 5.0)

DNA damage response > nucleotide excision repair (NER) > global genome nucleotide excision repair (GG-NER) > multifunctional centrin (CEN1/2) (3):
LOC119362960 LOC119336170 LOC119353777

DNA damage response > nucleotide excision repair (NER) > global genome nucleotide excision repair (GG-NER) > DNA repair protein (XPC) (2):
- LOC119329882 (DNA repair protein RAD4-like)
- LOC119338366 (DNA repair protein RAD4-like)

DNA damage response > nucleotide excision repair (NER) > global genome nucleotide excision repair (GG-NER) > UV-damaged DNA-binding protein (UV-DDB) heterodimer (6):
TRIDC1AG064150, LOC119268266, TRIDC1BG073390, TRIDC3AG006370, TRIDC3BG035940, TRIDC3BG008520

Identifier: 14.6.1
Parent bin: DNA damage response > nucleotide excision repair (NER)
Child terms with annotated genes: DNA damage response > nucleotide excision repair (NER) > global genome nucleotide excision repair (GG-NER) > multifunctional centrin (CEN1/2) (3); DNA damage response > nucleotide excision repair (NER) > global genome nucleotide excision repair (GG-NER) > DNA repair protein (XPC) (2); DNA damage response > nucleotide excision repair (NER) > global genome nucleotide excision repair (GG-NER) > UV-damaged DNA-binding protein (UV-DDB) heterodimer (6)
